Organism: Roseimaritima multifibrata. Proteins placed by automatic annotation (unreviewed entries).

Sub-pathway: glycine from L-serine
Step 1 of 1: glycine hydroxymethyltransferase (EC 2.1.2.1). Genes: glyA (FF011L_00080, A0A517M8T4)
  (6R)-5,10-methylene-5,6,7,8-tetrahydrofolate + glycine + H2O = (6S)-5,6,7,8-tetrahydrofolate + L-serine [RHEA:15481]

Pathway: glycine biosynthesis (amino-acid biosynthesis) in Roseimaritima multifibrata.
